Pyridoxal 5'-phosphate biosynthesis in Geodermatophilus siccatus

Class: Cofactor biosynthesis. Proteins placed by automatic annotation (unreviewed entries).

Member: pyridoxal 5'-phosphate synthase (glutamine hydrolyzing) (EC 4.3.3.6). Genes: pdxS (SAMN05660642_02322, A0A1G9SRE1)
  aldehydo-D-ribose 5-phosphate + D-glyceraldehyde 3-phosphate + L-glutamine = pyridoxal 5'-phosphate + L-glutamate + phosphate + 3 H2O + H(+) [RHEA:31507]
Member: pyridoxal 5'-phosphate synthase (glutamine hydrolyzing) (EC 4.3.3.6); glutaminase (EC 3.5.1.2). Genes: pdxT (SAMN05660642_02320, A0A1G9SPH2)
  aldehydo-D-ribose 5-phosphate + D-glyceraldehyde 3-phosphate + L-glutamine = pyridoxal 5'-phosphate + L-glutamate + phosphate + 3 H2O + H(+) [RHEA:31507]
  L-glutamine + H2O = L-glutamate + NH4(+) [RHEA:15889]
